One subsystem of EMBL GEMs Chlorobium luteolum DSM 273, a genome-scale metabolic model of Chlorobium luteolum DSM 273: 90 reactions and 25 genes.
The model file names no subsystems; reactions are grouped by the subsystem or pathway that their identifiers have in BiGG, VMH, KEGG or MetaCyc, so a group may be only a fragment of its pathway.

1. 1,2 diacylglycerol transport via flipping (periplasm to cytoplasm, n-C12:0)
   1,2-Diacyl-sn-glycerol (didodecanoyl, n-C12:0) [periplasm] -> 1,2-Diacyl-sn-glycerol (didodecanoyl, n-C12:0) [cytosol]

2. 1,2 diacylglycerol transport via flipping (periplasm to cytoplasm, n-C14:0)
   1,2-Diacyl-sn-glycerol (ditetradecanoyl, n-C14:0) [periplasm] -> 1,2-Diacyl-sn-glycerol (ditetradecanoyl, n-C14:0) [cytosol]

3. 1,2 diacylglycerol transport via flipping (periplasm to cytoplasm, n-C16:1)
   1,2-Diacyl-sn-glycerol (dihexadec-9-enoyl, n-C16:1) [periplasm] -> 1,2-Diacyl-sn-glycerol (dihexadec-9-enoyl, n-C16:1) [cytosol]

4. 1,2 diacylglycerol transport via flipping (periplasm to cytoplasm, n-C18:0)
   1,2-Diacyl-sn-glycerol (dioctadecanoyl, n-C18:0) [periplasm] -> 1,2-Diacyl-sn-glycerol (dioctadecanoyl, n-C18:0) [cytosol]

5. 1,2 diacylglycerol transport via flipping (periplasm to cytoplasm, n-C18:1)
   1,2-Diacyl-sn-glycerol (dioctadec-11-enoyl, n-C18:1) [periplasm] -> 1,2-Diacyl-sn-glycerol (dioctadec-11-enoyl, n-C18:1) [cytosol]

6. 2-Acyl-sn-glycero-3-phosphoethanolamine (n-C12:0) transporter via facilitated diffusion (periplasm)
   2-Acyl-sn-glycero-3-phosphoethanolamine (n-C12:0) [periplasm] -> 2-Acyl-sn-glycero-3-phosphoethanolamine (n-C12:0) [cytosol]

7. 2-Acyl-sn-glycero-3-phosphoethanolamine (n-C14:1) transporter via facilitated diffusion (periplasm)
   2-Acyl-sn-glycero-3-phosphoethanolamine (n-C14:1) [periplasm] -> 2-Acyl-sn-glycero-3-phosphoethanolamine (n-C14:1) [cytosol]

8. 2-Acyl-sn-glycero-3-phosphoethanolamine (n-C18:0) transporter via facilitated diffusion (periplasm)
   2-Acyl-sn-glycero-3-phosphoethanolamine (n-C18:0) [periplasm] -> 2-Acyl-sn-glycero-3-phosphoethanolamine (n-C18:0) [cytosol]

9. 2-Acyl-sn-glycero-3-phosphoglycerol (n-C12:0) transporter via facilitated diffusion (periplasm)
   2-Acyl-sn-glycero-3-phosphoglycerol (n-C12:0) [periplasm] -> 2-Acyl-sn-glycero-3-phosphoglycerol (n-C12:0) [cytosol]

10. 2-Acyl-sn-glycero-3-phosphoglycerol (n-C14:0) transporter via facilitated diffusion (periplasm)
   2-Acyl-sn-glycero-3-phosphoglycerol (n-C14:0) [periplasm] -> 2-Acyl-sn-glycero-3-phosphoglycerol (n-C14:0) [cytosol]

11. 2-Acyl-sn-glycero-3-phosphoglycerol (n-C14:1) transporter via facilitated diffusion (periplasm)
   2-Acyl-sn-glycero-3-phosphoglycerol (n-C14:1) [periplasm] -> 2-Acyl-sn-glycero-3-phosphoglycerol (n-C14:1) [cytosol]

12. 2-Acyl-sn-glycero-3-phosphoglycerol (n-C16:0) transporter via facilitated diffusion (periplasm)
   2-Acyl-sn-glycero-3-phosphoglycerol (n-C16:0) [periplasm] -> 2-Acyl-sn-glycero-3-phosphoglycerol (n-C16:0) [cytosol]

13. 2-Acyl-sn-glycero-3-phosphoglycerol (n-C18:0) transporter via facilitated diffusion (periplasm)
   2-Acyl-sn-glycero-3-phosphoglycerol (n-C18:0) [periplasm] -> 2-Acyl-sn-glycero-3-phosphoglycerol (n-C18:0) [cytosol]

14. 2-Acyl-sn-glycero-3-phosphoglycerol (n-C18:1) transporter via facilitated diffusion (periplasm)
   2-Acyl-sn-glycero-3-phosphoglycerol (n-C18:1) [periplasm] -> 2-Acyl-sn-glycero-3-phosphoglycerol (n-C18:1) [cytosol]

15. H+/Isovalerate symport (periplasm)
   H+ [periplasm] + 3-Methylbutanoic acid [periplasm] -> H+ [cytosol] + 3-Methylbutanoic acid [cytosol]
   Genes: WP_011357249.1

16. Na+/Isovalerate symport (periplasm)
   Sodium [periplasm] + 3-Methylbutanoic acid [periplasm] -> Sodium [cytosol] + 3-Methylbutanoic acid [cytosol]
   Genes: WP_011357249.1

17. 3OXOADPt LPAREN pp RPAREN
   H+ [periplasm] + 3-Oxoadipate [periplasm] <-> H+ [cytosol] + 3-Oxoadipate [cytosol]

18. Acetate reversible transport via proton symport (periplasm)
   Acetate [periplasm] + H+ [periplasm] <-> Acetate [cytosol] + H+ [cytosol]
   Genes: WP_011357249.1

19. Na+/Acetate symport (periplasm)
   Acetate [periplasm] + Sodium [periplasm] <-> Acetate [cytosol] + Sodium [cytosol]
   Genes: WP_011357249.1

20. D-alanyl-D-alanine (DalaDala) transport via ABC system (periplasm)
   ATP [cytosol] + H2O [cytosol] + D-Alanyl-D-alanine [periplasm] -> ADP [cytosol] + D-Alanyl-D-alanine [cytosol] + H+ [cytosol] + Phosphate [cytosol]

21. Arsenite transporter via sodium antiport (periplasm)
   Arsenite [cytosol] + Sodium [periplasm] -> Sodium [cytosol] + Arsenite [periplasm]
   Genes: WP_011358428.1

22. Butyrate transport via proton symport, reversible (periplasm)
   Butyrate (n-C4:0) [periplasm] + H+ [periplasm] <-> Butyrate (n-C4:0) [cytosol] + H+ [cytosol]
   Genes: WP_011357249.1

23. Butyrate transport via sodium symport (periplasm)
   Butyrate (n-C4:0) [periplasm] + Sodium [periplasm] -> Butyrate (n-C4:0) [cytosol] + Sodium [cytosol]
   Genes: WP_011357249.1

24. Calcium transport via ABC system (periplasm), EC 3.6.3.8
   ATP [cytosol] + H2O [cytosol] + Calcium [periplasm] -> ADP [cytosol] + Calcium [cytosol] + H+ [cytosol] + Phosphate [cytosol]
   Genes: WP_011357683.1

25. CO2 transporter via diffusion (periplasm)
   CO2 [periplasm] <-> CO2 [cytosol]
   Genes: none (spontaneous)

26. Chromate transport via ABC system (periplasm)
   ATP [cytosol] + H2O [cytosol] + Chromate [periplasm] -> ADP [cytosol] + H+ [cytosol] + Phosphate [cytosol] + Chromate [cytosol]
   Genes: WP_011358281.1 and WP_011358282.1 and WP_011358283.1 and WP_011358284.1

27. L-cysteine uptake via ABC system (periplasm), EC 3.6.3.21
   ATP [cytosol] + H2O [cytosol] + L-Cysteine [periplasm] -> ADP [cytosol] + L-Cysteine [cytosol] + H+ [cytosol] + Phosphate [cytosol]
   Genes: WP_011357478.1 and WP_011357598.1 and WP_011357771.1

28. D-alanine transport in via proton symport (periplasm)
   D-Alanine [periplasm] + H+ [periplasm] -> D-Alanine [cytosol] + H+ [cytosol]

29. Ethanol reversible transport via diffusion (periplasm)
   Ethanol [periplasm] <-> Ethanol [cytosol]
   Genes: none (spontaneous)

30. Iron (II) transport via ABC system (GTP) (periplasm)
   GTP [cytosol] + H2O [cytosol] + Fe2+ [periplasm] -> Fe2+ [cytosol] + GDP [cytosol] + H+ [cytosol] + Phosphate [cytosol]
   Genes: WP_011358460.1

31. Iron (III) transport via ABC system (GTP) (periplasm)
   GTP [cytosol] + H2O [cytosol] + Fe3+ [periplasm] -> Fe3+ [cytosol] + GDP [cytosol] + H+ [cytosol] + Phosphate [cytosol]
   Genes: WP_011358460.1

32. Enterochelin transport2 via ABC system periplasm
   ATP [cytosol] + Enterochelin [cytosol] + H2O [cytosol] -> ADP [cytosol] + H+ [cytosol] + Phosphate [cytosol] + Enterochelin [periplasm]
   Genes: WP_011357144.1

33. Sn-glycerol-3-phosphoglycerol transport via ABC system (periplasm)
   ATP [cytosol] + H2O [cytosol] + Glycerophosphoglycerol [periplasm] -> ADP [cytosol] + Glycerophosphoglycerol [cytosol] + H+ [cytosol] + Phosphate [cytosol]

34. Glycerol transport via channel (periplasm)
   Glycerol [cytosol] <-> Glycerol [periplasm]
   Genes: none (spontaneous)

35. Guanine transport in via proton symport (periplasm)
   Guanine [periplasm] + H+ [periplasm] -> Guanine [cytosol] + H+ [cytosol]
   Genes: WP_011357603.1 or WP_041464162.1

36. H2O transport via diffusion (periplasm)
   H2O [periplasm] <-> H2O [cytosol]
   Genes: none (spontaneous)

37. Hydrogen transport diffusion (periplasm)
   H2 [periplasm] <-> H2 [cytosol]
   Genes: none (spontaneous)

38. Hexanoate transport via proton symport, reversible (periplasm)
   H+ [periplasm] + Hexanoate (n-C6:0) [periplasm] <-> H+ [cytosol] + Hexanoate (n-C6:0) [cytosol]

39. Hypoxanthine transport in via proton symport (periplasm)
   H+ [periplasm] + Hypoxanthine [periplasm] -> H+ [cytosol] + Hypoxanthine [cytosol]
   Genes: WP_041464162.1

40. Na+/myo-inositol symporter (periplasm)
   Myo-Inositol [periplasm] + Sodium [periplasm] -> Myo-Inositol [cytosol] + Sodium [cytosol]
   Genes: WP_011358721.1

41. KDO(2)-lipid IV A transport via ABC system (periplasm)
   ATP [cytosol] + H2O [cytosol] + KDO(2)-lipid IV(A) [cytosol] -> ADP [cytosol] + H+ [cytosol] + Phosphate [cytosol] + KDO(2)-lipid IV(A) [periplasm]
   Genes: WP_011358529.1

42. L-alanyl-L-glutamate transport in via proton symport (periplasm)
   L-alanine-L-glutamate [periplasm] + H+ [periplasm] -> L-alanine-L-glutamate [cytosol] + H+ [cytosol]

43. L-lysine transport out via proton antiport (cytoplasm to periplasm)
   L-Lysine [cytosol] + H+ [periplasm] -> H+ [cytosol] + L-Lysine [periplasm]
   Genes: WP_011357650.1

44. Melibiose transport in via antiport (periplasm)
   Melibiose [cytosol] + H+ [periplasm] -> H+ [cytosol] + Melibiose [periplasm]

45. Methanol reversible transport via diffusion (periplasm)
   Methanol [periplasm] <-> Methanol [cytosol]
   Genes: none (spontaneous)

46. Ammonium transport out via K+ antiport (periplasm)
   Potassium [cytosol] + Ammonium [periplasm] -> Ammonium [cytosol] + Potassium [periplasm]
   Genes: WP_011356855.1

47. Nitrate transport in via proton symport (periplasm)
   H+ [periplasm] + Nitrate [periplasm] -> H+ [cytosol] + Nitrate [cytosol]

48. Oxalate:Formate antiporter (periplasm)
   Formate [cytosol] + Oxalate [periplasm] <-> Oxalate [cytosol] + Formate [periplasm]

49. Phosphatidate transport via ABC system (n-C16:1, periplasm)
   ATP [cytosol] + H2O [cytosol] + 1,2-dihexadec-9-enoyl-sn-glycerol 3-phosphate [cytosol] -> ADP [cytosol] + H+ [cytosol] + Phosphate [cytosol] + 1,2-dihexadec-9-enoyl-sn-glycerol 3-phosphate [periplasm]
   Genes: WP_011358529.1

50. Phosphatidylethanolamine transport via ABC system (n-C12:0, periplasm)
   ATP [cytosol] + H2O [cytosol] + Phosphatidylethanolamine (didodecanoyl, n-C12:0) [cytosol] -> ADP [cytosol] + H+ [cytosol] + Phosphate [cytosol] + Phosphatidylethanolamine (didodecanoyl, n-C12:0) [periplasm]
   Genes: WP_011358487.1 or WP_011358529.1

51. Phosphatidylethanolamine transport via ABC system (n-C14:0, periplasm)
   ATP [cytosol] + H2O [cytosol] + Phosphatidylethanolamine (ditetradecanoyl, n-C14:0) [cytosol] -> ADP [cytosol] + H+ [cytosol] + Phosphate [cytosol] + Phosphatidylethanolamine (ditetradecanoyl, n-C14:0) [periplasm]
   Genes: WP_011358529.1

52. Phosphatidylethanolamine transport via ABC system (n-C14:1, periplasm)
   ATP [cytosol] + H2O [cytosol] + Phosphatidylethanolamine (ditetradec-7-enoyl, n-C14:1) [cytosol] -> ADP [cytosol] + H+ [cytosol] + Phosphate [cytosol] + Phosphatidylethanolamine (ditetradec-7-enoyl, n-C14:1) [periplasm]
   Genes: WP_011358529.1

53. Phosphatidylethanolamine transport via ABC system (n-C16:0, periplasm)
   ATP [cytosol] + H2O [cytosol] + Phosphatidylethanolamine (dihexadecanoyl, n-C16:0) [cytosol] -> ADP [cytosol] + H+ [cytosol] + Phosphate [cytosol] + Phosphatidylethanolamine (dihexadecanoyl, n-C16:0) [periplasm]
   Genes: WP_011358487.1 or WP_011358529.1

54. Phosphatidylethanolamine transport via ABC system (n-C16:1, periplasm)
   ATP [cytosol] + H2O [cytosol] + Phosphatidylethanolamine (dihexadec-9enoyl, n-C16:1) [cytosol] -> ADP [cytosol] + H+ [cytosol] + Phosphate [cytosol] + Phosphatidylethanolamine (dihexadec-9enoyl, n-C16:1) [periplasm]
   Genes: WP_011358487.1 or WP_011358529.1

55. Phosphatidylethanolamine transport via ABC system (n-C18:0, periplasm)
   ATP [cytosol] + H2O [cytosol] + Phosphatidylethanolamine (dioctadecanoyl, n-C18:0) [cytosol] -> ADP [cytosol] + H+ [cytosol] + Phosphate [cytosol] + Phosphatidylethanolamine (dioctadecanoyl, n-C18:0) [periplasm]
   Genes: WP_011358487.1 or WP_011358529.1

56. Phosphatidylethanolamine transport via ABC system (n-C18:1, periplasm)
   ATP [cytosol] + H2O [cytosol] + Phosphatidylethanolamine (dioctadec-11-enoyl, n-C18:1) [cytosol] -> ADP [cytosol] + H+ [cytosol] + Phosphate [cytosol] + Phosphatidylethanolamine (dioctadec-11-enoyl, n-C18:1) [periplasm]
   Genes: WP_011358487.1 or WP_011358529.1

57. Phosphatidylglycerol transport via ABC system (n-C12:0, periplasm)
   ATP [cytosol] + H2O [cytosol] + Phosphatidylglycerol (didodecanoyl, n-C12:0) [cytosol] -> ADP [cytosol] + H+ [cytosol] + Phosphate [cytosol] + Phosphatidylglycerol (didodecanoyl, n-C12:0) [periplasm]
   Genes: WP_011358529.1

58. Phosphatidylglycerol transport via ABC system (n-C14:0, periplasm)
   ATP [cytosol] + H2O [cytosol] + Phosphatidylglycerol (ditetradecanoyl, n-C14:0) [cytosol] -> ADP [cytosol] + H+ [cytosol] + Phosphate [cytosol] + Phosphatidylglycerol (ditetradecanoyl, n-C14:0) [periplasm]
   Genes: WP_011358529.1

59. Phosphatidylglycerol transport via ABC system (n-C14:1, periplasm)
   ATP [cytosol] + H2O [cytosol] + Phosphatidylglycerol (ditetradec-7-enoyl, n-C14:1) [cytosol] -> ADP [cytosol] + H+ [cytosol] + Phosphate [cytosol] + Phosphatidylglycerol (ditetradec-7-enoyl, n-C14:1) [periplasm]
   Genes: WP_011358529.1

60. Phosphatidylglycerol transport via ABC system (n-C16:0, periplasm)
   ATP [cytosol] + H2O [cytosol] + Phosphatidylglycerol (dihexadecanoyl, n-C16:0) [cytosol] -> ADP [cytosol] + H+ [cytosol] + Phosphate [cytosol] + Phosphatidylglycerol (dihexadecanoyl, n-C16:0) [periplasm]
   Genes: WP_011358529.1

61. Phosphatidylglycerol transport via ABC system (n-C16:1, periplasm)
   ATP [cytosol] + H2O [cytosol] + Phosphatidylglycerol (dihexadec-9-enoyl, n-C16:1) [cytosol] -> ADP [cytosol] + H+ [cytosol] + Phosphate [cytosol] + Phosphatidylglycerol (dihexadec-9-enoyl, n-C16:1) [periplasm]
   Genes: WP_011358529.1

62. Phosphatidylglycerol transport via ABC system (n-C18:0, periplasm)
   ATP [cytosol] + H2O [cytosol] + Phosphatidylglycerol (dioctadecanoyl, n-C18:0) [cytosol] -> ADP [cytosol] + H+ [cytosol] + Phosphate [cytosol] + Phosphatidylglycerol (dioctadecanoyl, n-C18:0) [periplasm]
   Genes: WP_011358529.1

63. Phosphatidylglycerol transport via ABC system (n-C18:1, periplasm)
   ATP [cytosol] + H2O [cytosol] + Phosphatidylglycerol (dioctadec-11-enoyl, n-C18:1) [cytosol] -> ADP [cytosol] + H+ [cytosol] + Phosphate [cytosol] + Phosphatidylglycerol (dioctadec-11-enoyl, n-C18:1) [periplasm]
   Genes: WP_011358529.1

64. Phosphatidylglycerophosphate transport via ABC system (n-C12:0, periplasm)
   ATP [cytosol] + H2O [cytosol] + Phosphatidylglycerophosphate (didodecanoyl, n-C12:0) [cytosol] -> ADP [cytosol] + H+ [cytosol] + Phosphate [cytosol] + Phosphatidylglycerophosphate (didodecanoyl, n-C12:0) [periplasm]
   Genes: WP_011358487.1 or WP_011358529.1

65. Phosphatidylglycerophosphate transport via ABC system (n-C14:0, periplasm)
   ATP [cytosol] + H2O [cytosol] + Phosphatidylglycerophosphate (ditetradecanoyl, n-C14:0) [cytosol] -> ADP [cytosol] + H+ [cytosol] + Phosphate [cytosol] + Phosphatidylglycerophosphate (ditetradecanoyl, n-C14:0) [periplasm]
   Genes: WP_011358529.1

66. Phosphatidylglycerophosphate transport via ABC system (n-C14:1, periplasm)
   ATP [cytosol] + H2O [cytosol] + Phosphatidylglycerophosphate (ditetradec-7-enoyl, n-C14:1) [cytosol] -> ADP [cytosol] + H+ [cytosol] + Phosphate [cytosol] + Phosphatidylglycerophosphate (ditetradec-7-enoyl, n-C14:1) [periplasm]
   Genes: WP_011358529.1

67. Phosphatidylglycerophosphate transport via ABC system (n-C16:0, periplasm)
   ATP [cytosol] + H2O [cytosol] + Phosphatidylglycerophosphate (dihexadecanoyl, n-C16:0) [cytosol] -> ADP [cytosol] + H+ [cytosol] + Phosphate [cytosol] + Phosphatidylglycerophosphate (dihexadecanoyl, n-C16:0) [periplasm]
   Genes: WP_011358487.1 or WP_011358529.1

68. Phosphatidylglycerophosphate transport via ABC system (n-C16:1, periplasm)
   ATP [cytosol] + H2O [cytosol] + Phosphatidylglycerophosphate (dihexadec-9-enoyl, n-C16:1) [cytosol] -> ADP [cytosol] + H+ [cytosol] + Phosphate [cytosol] + Phosphatidylglycerophosphate (dihexadec-9-enoyl, n-C16:1) [periplasm]
   Genes: WP_011358487.1 or WP_011358529.1

69. Phosphatidylglycerophosphate transport via ABC system (n-C18:0, periplasm)
   ATP [cytosol] + H2O [cytosol] + Phosphatidylglycerophosphate (dioctadecanoyl, n-C18:0) [cytosol] -> ADP [cytosol] + H+ [cytosol] + Phosphate [cytosol] + Phosphatidylglycerophosphate (dioctadecanoyl, n-C18:0) [periplasm]
   Genes: WP_011358487.1 or WP_011358529.1

70. Phosphatidylglycerophosphate transport via ABC system (n-C18:1, periplasm)
   ATP [cytosol] + H2O [cytosol] + Phosphatidylglycerophosphate (dioctadec-11-enoyl, n-C18:1) [cytosol] -> ADP [cytosol] + H+ [cytosol] + Phosphate [cytosol] + Phosphatidylglycerophosphate (dioctadec-11-enoyl, n-C18:1) [periplasm]
   Genes: WP_011358487.1 or WP_011358529.1

71. Protoheme transport via ABC system (periplasm), EC 3.6.3.41
   ATP [cytosol] + H2O [cytosol] + Protoheme [cytosol] -> ADP [cytosol] + H+ [cytosol] + Phosphate [cytosol] + Protoheme [periplasm]
   Genes: WP_011356775.1 and WP_011356923.1 and WP_011358135.1

72. Inorganic diphosphatase (one proton translocation) (periplasm), EC 3.6.1.1
   H2O [cytosol] + Diphosphate [cytosol] -> 2 Phosphate [cytosol] + H+ [periplasm]
   Genes: WP_011357936.1

73. H+/Propionate symporter (periplasm)
   H+ [periplasm] + Propionate (n-C3:0) [periplasm] -> H+ [cytosol] + Propionate (n-C3:0) [cytosol]
   Genes: WP_011357249.1

74. Na+/Propionate symporter (periplasm)
   Sodium [periplasm] + Propionate (n-C3:0) [periplasm] -> Sodium [cytosol] + Propionate (n-C3:0) [cytosol]
   Genes: WP_011357249.1 or WP_011358721.1

75. L-Prolinylglycine (Pro-Gly) transport via ABC system (periplasm)
   ATP [cytosol] + H2O [cytosol] + L-Prolinylglycine [periplasm] -> ADP [cytosol] + H+ [cytosol] + Phosphate [cytosol] + L-Prolinylglycine [cytosol]

76. L-proline reversible transport via proton symport (periplasm)
   H+ [periplasm] + L-Proline [periplasm] <-> H+ [cytosol] + L-Proline [cytosol]

77. Na+/Proline-L symporter (periplasm)
   Sodium [periplasm] + L-Proline [periplasm] -> Sodium [cytosol] + L-Proline [cytosol]
   Genes: WP_011358721.1

78. Pyruvate reversible transport via proton symport (periplasm)
   H+ [periplasm] + Pyruvate [periplasm] <-> H+ [cytosol] + Pyruvate [cytosol]
   Genes: WP_011357249.1

79. Pyruvate transport via sodium symport
   Sodium [periplasm] + Pyruvate [periplasm] -> Sodium [cytosol] + Pyruvate [cytosol]
   Genes: WP_011357249.1

80. D-ribose transport via ABC system (periplasm), EC 3.6.3.17
   ATP [cytosol] + H2O [cytosol] + D-Ribose [periplasm] -> ADP [cytosol] + H+ [cytosol] + Phosphate [cytosol] + D-Ribose [cytosol]
   Genes: WP_011357658.1

81. Salmochelin S4 transport via ABC system periplasm
   ATP [cytosol] + H2O [cytosol] + Salmochelin-S4 [cytosol] -> ADP [cytosol] + H+ [cytosol] + Phosphate [cytosol] + Salmochelin-S4 [periplasm]
   Genes: WP_011357144.1

82. Sulfite transport via ABC system (periplasm)
   ATP [cytosol] + H2O [cytosol] + Sulfite [periplasm] -> ADP [cytosol] + H+ [cytosol] + Phosphate [cytosol] + Sulfite [cytosol]
   Genes: WP_011358281.1 and WP_011358282.1 and WP_011358283.1 and WP_011358284.1

83. Xanthine transport in via proton symport (periplasm)
   H+ [periplasm] + Xanthine [periplasm] -> H+ [cytosol] + Xanthine [cytosol]
   Genes: WP_011357603.1

84. Xanthine reversible transport (periplasm)
   Xanthine [periplasm] <-> Xanthine [cytosol]

85. Arsenate reversible transport via symport (periplasm)
   H+ [periplasm] + Arsenate [periplasm] <-> Arsenate [cytosol] + H+ [cytosol]

86. Arsenate transporter via sodium antiport (periplasm)
   Arsenate [cytosol] + Sodium [periplasm] -> Sodium [cytosol] + Arsenate [periplasm]
   Genes: WP_011358428.1

87. Glutathione export via ABC system (cytoplasm to periplasm)
   ATP [cytosol] + Reduced glutathione [cytosol] + H2O [cytosol] -> ADP [cytosol] + H+ [cytosol] + Phosphate [cytosol] + Reduced glutathione [periplasm]
   Genes: WP_011358487.1

88. Reduced glutathione via ABC system (periplasm)
   ATP [cytosol] + H2O [cytosol] + Reduced glutathione [periplasm] -> ADP [cytosol] + Reduced glutathione [cytosol] + H+ [cytosol] + Phosphate [cytosol]

89. Indole transport via proton symport, irreversible (periplasm)
   H+ [cytosol] + Indole [cytosol] -> H+ [periplasm] + Indole [periplasm]
   Genes: WP_011357551.1

90. Indole transport via proton symport, reversible (periplasm)
   H+ [periplasm] + Indole [periplasm] <-> H+ [cytosol] + Indole [cytosol]

Genes: WP_011357249.1, WP_011358428.1, WP_011357683.1, WP_011358281.1, WP_011358282.1, WP_011358283.1, WP_011358284.1, WP_011357478.1, WP_011357598.1, WP_011357771.1, WP_011358460.1, WP_011357144.1, WP_011358487.1, WP_011357603.1, WP_041464162.1, WP_011357551.1, WP_011358721.1, WP_011358529.1, WP_011357650.1, WP_011356855.1, WP_011356775.1, WP_011356923.1, WP_011358135.1, WP_011357936.1, WP_011357658.1

Subsystem: Transport, Inner Membrane